Unassigned in Bifidobacterium thermophilum RBL67
Subsystem of AGORA2 Bifidobacterium thermophilum RBL67, a genome-scale metabolic model of Bifidobacterium thermophilum RBL67, version 2.01. It holds 3 reactions and 3 genes.

1. ATP:(R)-Glycerate 3-Phosphotransferase Ec:2.7.1.31
   ATP + D-glycerate → 3-Phospho-D-glycerate + ADP + H+  (cytosol)
   Genes: g.31452.CDS.283 or g.31452.CDS.163

2. Isocitrate:NADP+ Oxidoreductase (Decarboxylating) Ec:1.1.1.42
   Isocitrate + NADP+ ⇌ oxalatosuccinate(3-) + H+ + NADPH  (cytosol)
   Genes: g.31452.CDS.859

3. Oxalosuccinate:NADP+ Oxidoreductase (Decarboxylating) Ec:1.1.1.42
   oxalatosuccinate(3-) + H+ → 2-Oxoglutarate + CO2  (cytosol)
   Genes: g.31452.CDS.859

Genes: g.31452.CDS.859, g.31452.CDS.283, g.31452.CDS.163